Membrane Metabolism in Actinomadura latina NBRC 106108
Subsystem of EMBL GEMs Actinomadura latina NBRC 106108, a genome-scale metabolic model of Actinomadura latina NBRC 106108. It holds 13 reactions and 6 genes.
The model file names no subsystems; reactions are grouped by the subsystem or pathway that their identifiers have in BiGG, VMH, KEGG or MetaCyc, so a group may be only a fragment of its pathway.

1. FASm220
   3 H+ + (S)-Methylmalonyl-CoA + 2 Nicotinamide adenine dinucleotide phosphate - reduced + Arachidic acid => CO2 + Coenzyme A + H2O + 2 Nicotinamide adenine dinucleotide phosphate + Methyl behenic acid  (cytosol)
   Genes: WP_083946784.1

2. FASm240
   3 H+ + (S)-Methylmalonyl-CoA + 2 Nicotinamide adenine dinucleotide phosphate - reduced + Methyl behenic acid => CO2 + Coenzyme A + H2O + 2 Nicotinamide adenine dinucleotide phosphate + Dimethyl lignoceric acid  (cytosol)
   Genes: WP_083946784.1

3. FASm260
   3 H+ + (S)-Methylmalonyl-CoA + 2 Nicotinamide adenine dinucleotide phosphate - reduced + Dimethyl lignoceric acid => CO2 + Coenzyme A + H2O + 2 Nicotinamide adenine dinucleotide phosphate + Tri-methyl hexacosanoate  (cytosol)
   Genes: WP_083946784.1

4. FASm280
   3 H+ + (S)-Methylmalonyl-CoA + 2 Nicotinamide adenine dinucleotide phosphate - reduced + Tri-methyl hexacosanoate => CO2 + Coenzyme A + H2O + 2 Nicotinamide adenine dinucleotide phosphate + Tetra-methyl octacosanoate  (cytosol)
   Genes: WP_083946784.1

5. PDIMAS
   2 H+ + 2 Tetra-methyl octacosanoate + Phthiocerol A => 2 H2O + Phthiocerol dimycocerosate A (Mtb)  (cytosol)
   Genes: WP_067634838.1

6. GGLUCT2
   5 L Glutamyl L alanine => L-Alanine + 5-Oxoproline  (cytosol)

7. ARACHTA
   Acyl carrier protein + Arachidyl coenzyme A <=> Coenzyme A + Eicosanoyl-ACP (n-C20:0)  (cytosol)

8. PREPTHS
   14 H+ + 2 Malonyl-CoA + 2 (S)-Methylmalonyl-CoA + 10 Nicotinamide adenine dinucleotide phosphate - reduced + Eicosanoyl-ACP (n-C20:0) => 2 CO2 + 4 Coenzyme A + 5 H2O + 10 Nicotinamide adenine dinucleotide phosphate + Phthiocerol precursor bound ACP  (cytosol)
   Genes: WP_067628618.1 and WP_067633486.1 and WP_067634682.1 and WP_083946802.1

9. PREPHACPH
   H2O + Phthiocerol precursor bound ACP => Acyl carrier protein + H+ + Phthiocerol precursor  (cytosol)

10. PREPTTA
   Acyl carrier protein + Phthiocerol precursor bound coenzyme A <=> Coenzyme A + Phthiocerol precursor bound ACP  (cytosol)

11. FACOALPREPH
   ATP + Coenzyme A + Phthiocerol precursor => AMP + Diphosphate + Phthiocerol precursor bound coenzyme A  (cytosol)
   Genes: WP_067634838.1

12. PHTHDLS
   H+ + Phthiocerol precursor => CO2 + Phthiodolone  (cytosol)

13. PHTHS
   S-Adenosyl-L-methionine + Nicotinamide adenine dinucleotide phosphate - reduced + Phthiodolone => S-Adenosyl-L-homocysteine + Nicotinamide adenine dinucleotide phosphate + Phthiocerol A  (cytosol)